A KEGG organism pathway
Organism: Thermomicrobium roseum (Prokaryotes > Bacteria > Thermomicrobiota > Thermomicrobium)
The steps and any description are KEGG's general ones. This genome's genes are matched to them by orthology.
Only part of this genome's gene assignments is listed here.

## Reactions
- L-Tyrosine <=> 3-(4-Hydroxyphenyl)pyruvate. L-Tyrosine + 2-Oxoglutarate <=> 3-(4-Hydroxyphenyl)pyruvate + L-Glutamate (R00734, EC 2.6.1.1, 2.6.1.9). Catalysed by aspartate aminotransferase: trd_1303, trd_A0812; histidinol-phosphate aminotransferase: hisC (trd_0435).
- Prephenate => 3-(4-Hydroxyphenyl)pyruvate. Prephenate + NAD+ <=> 3-(4-Hydroxyphenyl)pyruvate + CO2 + NADH + H+ (R01728, EC 1.3.1.12). Catalysed by prephenate dehydrogenase: trd_1569.

Name of this pathway: Novobiocin biosynthesis - Thermomicrobium roseum
KEGG pathway tro00401
Class: Metabolism > Biosynthesis of other secondary metabolites
